Clusters of the STRING functional association network
Organism: Monodelphis domestica

Mixed, incl. FUN14 family, and Negative regulation of chemokine (C-C motif) ligand 5 production: FKBP8, BCL2L13, USP30, MUL1, FUNDC2
Cul3-RING ubiquitin ligase complex, and BBSome: KLHL1, KLHL21, SLC27A2, KBTBD8, ARL5A, KEAP1, KLHL35, BBS1, TTC13, NFE2L2, BBS2, LOC100027066, LOC100027105, KLHL40, KLHL22, KLHL42, SLC27A3, KLHL17, BBS7, KLHL8, KLHL4, RHOBTB2, LOC100027335, BBS9, KLHL25, BBIP1, LOC100024963, RHOBTB1, ENC1, KLHL15, KCTD17, KLHL41, TTC8, ENSMODP00000049572, BBS4, ENSMODP00000053382, KLHL13, LOC100026959, KCTD5, BTBD17, LZTFL1
Mixed, incl. Cupric reductase activity, and BNIP3: STEAP3, F7DT80_MONDO, CYB561, F7AVA0_MONDO, TEX47, STEAP2, BNIP3, BNIP3L, EFHD1, ENSMODP00000045314, STEAP1, ENSMODP00000058011
Cupric reductase activity, and BNIP3: STEAP3, CYB561, F7AVA0_MONDO, STEAP2, BNIP3, BNIP3L, STEAP1
BBSome, and Kelch: KLHL1, SLC27A2, ARL5A, KLHL35, BBS1, BBS2, KLHL40, SLC27A3, KLHL17, BBS7, KLHL4, LOC100027335, BBS9, BBIP1, LOC100024963, KLHL41, TTC8, BBS4, ENSMODP00000053382, LOC100026959, LZTFL1
Mixed, incl. Energy dependent regulation of mTOR by LKB1-AMPK, and Pseudokinase tribbles family/serine-threonine-protein kinase 40: SESN3, PPM1B, TRIB1, TSSK4, PRKAA2, PRKAG2, HECTD2, TESK1, STK35L3, PRSS55, MAP3K15, ARIH1, PIM2, TSSK2, TRIB2, F7D633_MONDO, CAB39, SESN2, CAB39L, H9H6H3_MONDO, PIM1, UBN2, AKAP8L, KLHL10, COIL, STRADB, STK16, PRKAB1, PRKAG3, PRKAG1, TSSK3, SBK2, STK40, HERC6, PRKAA1, HUNK, F7AW09_MONDO, TSSK1B, OVCH2, K7DZB4_MONDO, STK11, ENSMODP00000041895, TRIB3, PPTC7, MARK2, PRKAB2, NUAK1, ENSMODP00000051293, DET1, ETV5, ENSMODP00000052179, ENSMODP00000054177, PPM1A, STRADA, PDP2
Mixed, incl. Energy dependent regulation of mTOR by LKB1-AMPK, and Pseudokinase tribbles family/serine-threonine-protein kinase 40: SESN3, PPM1B, TRIB1, PRKAA2, PRKAG2, HECTD2, STK35L3, MAP3K15, ARIH1, PIM2, TSSK2, TRIB2, F7D633_MONDO, CAB39, SESN2, CAB39L, H9H6H3_MONDO, PIM1, AKAP8L, COIL, STRADB, STK16, PRKAB1, PRKAG3, PRKAG1, TSSK3, STK40, HERC6, PRKAA1, F7AW09_MONDO, TSSK1B, OVCH2, K7DZB4_MONDO, STK11, ENSMODP00000041895, TRIB3, PPTC7, MARK2, PRKAB2, NUAK1, ENSMODP00000051293, DET1, ETV5, ENSMODP00000052179, ENSMODP00000054177, PPM1A, STRADA, PDP2
Mixed, incl. Nucleotide-activated protein kinase complex, and Pseudokinase tribbles family/serine-threonine-protein kinase 40: SESN3, TRIB1, PRKAA2, PRKAG2, STK35L3, MAP3K15, PIM2, TSSK2, TRIB2, F7D633_MONDO, CAB39, SESN2, CAB39L, H9H6H3_MONDO, PIM1, AKAP8L, COIL, STRADB, PRKAB1, PRKAG3, PRKAG1, TSSK3, STK40, PRKAA1, F7AW09_MONDO, TSSK1B, OVCH2, K7DZB4_MONDO, STK11, ENSMODP00000041895, TRIB3, MARK2, PRKAB2, NUAK1, ENSMODP00000051293, DET1, ETV5, ENSMODP00000052179, ENSMODP00000054177, STRADA
Mixed, incl. Nucleotide-activated protein kinase complex, and Mo25-like: SESN3, PRKAA2, PRKAG2, MAP3K15, PIM2, TSSK2, CAB39, SESN2, CAB39L, PIM1, AKAP8L, COIL, STRADB, PRKAB1, PRKAG3, PRKAG1, TSSK3, PRKAA1, F7AW09_MONDO, TSSK1B, K7DZB4_MONDO, STK11, PRKAB2, NUAK1, ENSMODP00000052179, STRADA
Mixed, incl. Nucleotide-activated protein kinase complex, and Mo25-like: SESN3, PRKAA2, PRKAG2, TSSK2, CAB39, SESN2, CAB39L, AKAP8L, STRADB, PRKAB1, PRKAG3, PRKAG1, TSSK3, PRKAA1, F7AW09_MONDO, TSSK1B, K7DZB4_MONDO, STK11, PRKAB2, ENSMODP00000052179, STRADA
Nucleotide-activated protein kinase complex, and Mo25-like: SESN3, PRKAA2, PRKAG2, CAB39, SESN2, CAB39L, STRADB, PRKAB1, PRKAG3, PRKAG1, PRKAA1, F7AW09_MONDO, STK11, PRKAB2, ENSMODP00000052179, STRADA
Nucleotide-activated protein kinase complex: SESN3, PRKAA2, PRKAG2, SESN2, PRKAB1, PRKAG3, PRKAG1, PRKAA1, F7AW09_MONDO, PRKAB2, ENSMODP00000052179
Nucleotide-activated protein kinase complex: PRKAA2, PRKAG2, PRKAB1, PRKAG1, PRKAA1, PRKAB2
Mo25-like, and STE20-related kinase adapter protein alpha/beta-like: CAB39, CAB39L, STRADB, STK11, STRADA
BBSome, and Very long-chain fatty acid-CoA ligase activity: KLHL1, SLC27A2, ARL5A, BBS1, BBS2, KLHL40, SLC27A3, BBS7, KLHL4, BBS9, BBIP1, KLHL41, TTC8, BBS4, LZTFL1
Mixed, incl. Pseudokinase tribbles family/serine-threonine-protein kinase 40, and De-etiolated protein 1 Det1: TRIB1, STK35L3, TRIB2, STK40, OVCH2, ENSMODP00000041895, TRIB3, ENSMODP00000051293, DET1, ETV5, ENSMODP00000054177
Pseudokinase tribbles family/serine-threonine-protein kinase 40, and E3 ubiquitin-protein ligase COP1: TRIB1, STK35L3, STK40, ENSMODP00000041895, TRIB3
Phosphatase 2C, C-terminal domain superfamily, and Ariadne domain: PPM1B, HECTD2, ARIH1, HERC6, PPM1A
BBSome, and BBSome binding: BBS1, BBS2, KLHL40, BBS7, BBS9, BBIP1, KLHL41, TTC8, BBS4, LZTFL1
Mixed, incl. Male genitalia morphogenesis, and Podocyte cell migration: TSSK4, TESK1, PRSS55, KLHL10, SBK2
Mixed, incl. SKICH domain, and RING finger protein 11, RING-H2 finger: F6VV05_MONDO, RNF11, F7G7R1_MONDO, TNFAIP8L3, ITCH, LOC100010121, F7CKZ6_MONDO, TEX264, F7EJ01_MONDO, AZI2, KBTBD11, F7E178_MONDO, C2orf88, ENSMODP00000044008, TAX1BP1, GLDN, TBKBP1, RBMS1, CLDND1
Mixed, incl. SKICH domain, and RING finger protein 11, RING-H2 finger: F6VV05_MONDO, RNF11, F7G7R1_MONDO, ITCH, LOC100010121, F7CKZ6_MONDO, TEX264, F7EJ01_MONDO, AZI2, F7E178_MONDO, ENSMODP00000044008, TAX1BP1, TBKBP1, RBMS1
Calcium binding and coiled-coil domain (CALCOCO1) like, and RING finger protein 11, RING-H2 finger: F6VV05_MONDO, RNF11, ITCH, LOC100010121, ENSMODP00000044008, TAX1BP1
Regulation of Rho guanyl-nucleotide exchange factor activity, and Regulatory factor, effector binding domain superfamily: F7G7R1_MONDO, F7CKZ6_MONDO, TEX264, F7E178_MONDO, RBMS1
BBSome: BBS1, BBS2, BBS7, BBS9, TTC8
Mixed, incl. Clustering of voltage-gated sodium channels, and Domain of unknown function (DUF758): TNFAIP8L3, KBTBD11, C2orf88, GLDN, CLDND1
Mixed, incl. Dedicator of cytokinesis, and TP53 Regulates Transcription of Caspase Activators and Caspases: TP53I3, GIPC1, F7DYW5_MONDO, EI24, LRCH2, LOC103103279, ANKRD46, GIPC3, LMTK2, TTC32, GHDC, CHST9, AGFG2, B4GALNT3, ENSMODP00000041568, LRCH1, LRCH4, ENSMODP00000044954, ENSMODP00000045504, DOCK6, ERICH6, G2E3, ACAP1, DAB2, ENSMODP00000053821, DOCK8, LRCH3, MYO6
Mixed, incl. Dedicator of cytokinesis, and PDZ domain-containing protein GIPC1/2/3: GIPC1, F7DYW5_MONDO, ANKRD46, GIPC3, LMTK2, GHDC, AGFG2, ENSMODP00000041568, LRCH1, LRCH4, ENSMODP00000044954, ENSMODP00000045504, DOCK6, G2E3, ACAP1, DAB2, ENSMODP00000053821, DOCK8, LRCH3, MYO6
Dedicator of cytokinesis, and TP53 Regulates Transcription of Caspase Activators and Caspases: F7DYW5_MONDO, ANKRD46, AGFG2, ENSMODP00000041568, LRCH1, LRCH4, DOCK6, G2E3, ACAP1, ENSMODP00000053821, DOCK8, LRCH3
Dedicator of cytokinesis: F7DYW5_MONDO, ENSMODP00000041568, DOCK6, ENSMODP00000053821, DOCK8
Mixed, incl. PHF7/G2E3, ePHD domain, and ArfGAP ACAP1/2/3-like: ANKRD46, AGFG2, LRCH4, G2E3, ACAP1
Mixed, incl. Leading edge cell differentiation, and PDZ domain-containing protein GIPC1/2/3: LMTK2, ENSMODP00000044954, ENSMODP00000045504, DAB2, MYO6
Mixed, incl. FAM194 protein, and NADPH:quinone reductase activity: TP53I3, EI24, LRCH2, TTC32, CHST9, B4GALNT3, ERICH6
Collagen biosynthesis and modifying enzymes, and FAS1 domain: COL2A1, FBN1, SMYD2, COL11A1, LOC100026095, NSD2, LOC103099707, COLGALT2, COLGALT1, COL4A2, PLOD3, SERPINH1, C1QTNF2, SPARC, DCN, LUM, VWA2, POSTN, CRTAP, COL3A1, PPIB, PLOD1, COL5A2, COL4A5, COL1A1, COL6A6, F7EWG1_MONDO, COL5A1, PPIC, P3H4, H9H6R3_MONDO, OTOL1, COL9A3, F6QH03_MONDO, COL9A2, P3H3, COL9A1, COL25A1, COL4A3, COL4A1, COL15A1, COL6A5, CERCAM, COL6A1, COL16A1, COL8A1, P3H2, EMID1, COL13A1, P3H1, PLOD2, CAMKMT, STAB1, SLC26A2, COL23A1, COL14A1, ENSMODP00000060404
Collagen biosynthesis and modifying enzymes, and FAS1 domain: COL2A1, FBN1, COL11A1, LOC100026095, LOC103099707, COL4A2, SERPINH1, C1QTNF2, SPARC, DCN, LUM, VWA2, POSTN, CRTAP, COL3A1, PPIB, COL5A2, COL4A5, COL1A1, COL6A6, F7EWG1_MONDO, COL5A1, PPIC, P3H4, H9H6R3_MONDO, OTOL1, COL9A3, F6QH03_MONDO, COL9A2, P3H3, COL9A1, COL25A1, COL4A3, COL4A1, COL15A1, COL6A5, CERCAM, COL6A1, COL16A1, COL8A1, P3H2, EMID1, COL13A1, P3H1, STAB1, SLC26A2, COL23A1, ENSMODP00000060404
Collagen biosynthesis and modifying enzymes: COL2A1, FBN1, COL11A1, SERPINH1, C1QTNF2, SPARC, DCN, LUM, VWA2, POSTN, CRTAP, COL3A1, PPIB, COL5A2, COL4A5, COL6A6, F7EWG1_MONDO, COL5A1, PPIC, P3H4, F6QH03_MONDO, P3H3, COL25A1, COL15A1, CERCAM, COL6A1, COL16A1, COL8A1, P3H2, EMID1, COL13A1, P3H1, STAB1, SLC26A2, COL23A1, ENSMODP00000060404
Collagen biosynthesis and modifying enzymes: SERPINH1, C1QTNF2, CRTAP, PPIB, COL4A5, COL6A6, F7EWG1_MONDO, PPIC, P3H4, F6QH03_MONDO, P3H3, COL25A1, COL15A1, CERCAM, COL16A1, COL8A1, P3H2, EMID1, COL13A1, P3H1, SLC26A2, COL23A1, ENSMODP00000060404
Collagen chain trimerization: SERPINH1, C1QTNF2, COL4A5, F6QH03_MONDO, COL25A1, COL15A1, COL16A1, COL8A1, EMID1, COL13A1, COL23A1, ENSMODP00000060404
Mixed, incl. Collagen IV, non-collagenous, and Integrin activation: C1QTNF2, COL4A5, COL25A1, COL16A1, COL13A1
Prolyl 3-hydroxylase, and Cyclosporin A binding: CRTAP, PPIB, PPIC, P3H4, P3H3, P3H2, P3H1, SLC26A2
